MapMan bin: Vesicle trafficking > exocytic trafficking > secretory vesicle trafficking
Species: Arabidopsis thaliana
Database: MapMan bin assignment (MapMan store resource 532)
Identifier: 22.4.3
Parent bin: Vesicle trafficking > exocytic trafficking
Child terms with annotated genes: Vesicle trafficking > exocytic trafficking > secretory vesicle trafficking > membrane trafficking factor (GFS9) (1); Vesicle trafficking > exocytic trafficking > secretory vesicle trafficking > ECHIDNA-YIP trafficking complex (5)

Vesicle trafficking > exocytic trafficking > secretory vesicle trafficking > membrane trafficking factor (GFS9) (1):
AT3G28430

Vesicle trafficking > exocytic trafficking > secretory vesicle trafficking > ECHIDNA-YIP trafficking complex (5):
- AT3G05280 (Integral membrane Yip1 family protein)
- AT1G09330 (golgi apparatus membrane protein-like protein ECHIDNA protein)
- AT2G18840 (Integral membrane Yip1 family protein)
- AT5G27490 (Integral membrane Yip1 family protein)
- AT4G30260 (Integral membrane Yip1 family protein)
